Organism: Chara braunii
Source: MapMan bin assignment (PLAZA 5.0)

Genes assigned to this bin (1):
- CBR_g42172

MapMan bin: RNA processing > RNA 3'-end processing > mRNA polyadenylation > Cleavage Factor II (CF-IIm) complex > component Clp1
Identifier: 16.3.1.5.1
Parent bin: RNA processing > RNA 3'-end processing > mRNA polyadenylation > Cleavage Factor II (CF-IIm) complex
